Organism: Noviherbaspirillum cavernae. Proteins placed by automatic annotation (unreviewed entries).

Member: phenylacetate--CoA ligase (EC 6.2.1.30). Genes: paaF (D3870_17450, A0A418X538)
  2-phenylacetate + ATP + CoA = phenylacetyl-CoA + AMP + diphosphate [RHEA:20956]

Pathway: phenylacetate degradation (aromatic compound metabolism) in Noviherbaspirillum cavernae.
